L-lysine degradation via saccharopine pathway in Paenibacillus etheri

Class: Amino-acid degradation. Proteins placed by automatic annotation (unreviewed entries).

Sub-pathway: glutaryl-CoA from L-lysine
Step 6 of 6: dihydrolipoyllysine-residue succinyltransferase (EC 2.3.1.61). Genes: UQ64_16135 (A0A0W1AY64)
  N(6)-[(R)-dihydrolipoyl]-L-lysyl-[protein] + succinyl-CoA = N(6)-[(R)-S(8)-succinyldihydrolipoyl]-L-lysyl-[protein] + CoA [RHEA:15213]
